# Glutathione metabolism - Phocoena phocoena (harbor porpoise)
KEGG pathway pphc00480
Organism: Phocoena phocoena (harbor porpoise) (Eukaryotes > Animals > Mammals > Artiodactyla)
Genes are placed on KEGG's reference pathway by orthology. The organism may not use every step.
Only part of this genome's gene assignments is listed here.
Class: Metabolism > Metabolism of other amino acids

Glutathione biosynthesis, glutamate => glutathione (module M00118, complete in this genome):
1. L-Glutamate => gamma-L-Glutamyl-L-cysteine. ATP + L-Glutamate + L-Cysteine <=> ADP + Orthophosphate + gamma-L-Glutamyl-L-cysteine (R00894, EC 6.3.2.2). Catalysed by glutamate---cysteine ligase catalytic subunit: GCLC (136129270); glutamate---cysteine ligase regulatory subunit: GCLM (136132537).
2. gamma-L-Glutamyl-L-cysteine => Glutathione. ATP + gamma-L-Glutamyl-L-cysteine + Glycine <=> ADP + Orthophosphate + Glutathione (R00497, EC 6.3.2.3). Catalysed by glutathione synthase: GSS (136134452).

Further reactions:
* gamma-L-Glutamyl-L-cysteine => L-Cysteine + 5-Oxoproline. gamma-L-Glutamyl-L-cysteine <=> 5-Oxoproline + L-Cysteine (R02743, EC 4.3.2.9). Catalysed by gamma-glutamylcyclotransferase: GGCT (136128363).
* 5-Oxoproline => L-Glutamate. ATP + 5-Oxoproline + 2 H2O <=> ADP + Orthophosphate + L-Glutamate (R00251, EC 3.5.2.9). Catalysed by 5-oxoprolinase (ATP-hydrolysing): OPLAH (136137014).
* NADPH + Glutathione disulfide => NADP+ + Glutathione. 2 Glutathione + NADP+ <=> Glutathione disulfide + NADPH + H+ (R00115, EC 1.8.1.7). Catalysed by glutathione reductase (NADPH): GSR (136141713).
* Glutathione => Glutathione disulfide. Hydrogen peroxide + 2 Glutathione <=> Glutathione disulfide + 2 H2O (R00274, EC 1.11.1.9). Catalysed by glutathione peroxidase: GPX2 (136118156), GPX3 (136120296), GPX8 (136121258), GPX1 (136128904), GPX6 (136129060), GPX7 (136133737).
* Glutathione => Cys-Gly + L-Glutamate. Glutathione + H2O <=> Cys-Gly + L-Glutamate (R00494, EC 3.4.19.13). Catalysed by gamma-glutamyltranspeptidase / glutathione hydrolase: GGT7 (136134415), GGT6 (136138771); gamma-glutamyltranspeptidase / glutathione hydrolase / leukotriene-C4 hydrolase: GGT1 (136132428), GGT5 (136132834).
* Cys-Gly => Glycine + L-Cysteine. Cys-Gly + H2O <=> L-Cysteine + Glycine (R00899, EC 3.4.11.1, 3.4.11.2). Catalysed by aminopeptidase N: ANPEP (136142733); cytosol aminopeptidase: LAP3 (136123091).
* Glutathione + L-Amino acid => (5-L-Glutamyl)-L-amino acid + Cys-Gly. Glutathione + L-Amino acid <=> Cys-Gly + (5-L-Glutamyl)-L-amino acid (R01262, EC 2.3.2.2). Catalysed by gamma-glutamyltranspeptidase / glutathione hydrolase: GGT7, GGT6; gamma-glutamyltranspeptidase / glutathione hydrolase / leukotriene-C4 hydrolase: GGT1, GGT5.
* (5-L-Glutamyl)-L-amino acid <=> 5-Oxoproline + L-Amino acid (R03749, EC 4.3.2.9). Catalysed by gamma-glutamylcyclotransferase: GGCT.
* Glutathione => Glutathione disulfide. Insulin + 2 Glutathione <=> Reduced insulin + Glutathione disulfide (R02824, EC 1.8.4.2). Catalysed by protein-disulfide reductase (glutathione): TXNDC12 (136127797).
* Glutathione => Glutathione disulfide. Lipid hydroperoxide + 2 Glutathione <=> Lipid + Glutathione disulfide + 2 H2O (R03167, EC 1.11.1.12). Catalysed by phospholipid-hydroperoxide glutathione peroxidase: GPX4 (136120013).
* RX + Glutathione => R-S-Glutathione. RX + Glutathione <=> Halide + R-S-Glutathione (R03522, EC 2.5.1.18). Catalysed by prostaglandin-H2 D-isomerase / glutathione transferase: HPGDS (136123921); glutathione S-transferase kappa 1: GSTK1 (136128095); glutathione S-transferase P: GSTP1 (136127055), 136127056; glutathione transferase: LANCL1 (136125633).
* R-S-Glutathione => R-S-Cysteinylglycine + L-Glutamate. R-S-Glutathione + H2O <=> R-S-Cysteinylglycine + L-Glutamate (R03916, EC 2.3.2.2). Catalysed by gamma-glutamyltranspeptidase / glutathione hydrolase: GGT7, GGT6; gamma-glutamyltranspeptidase / glutathione hydrolase / leukotriene-C4 hydrolase: GGT1, GGT5.
* R-S-Cysteinylglycine => S-Substituted L-cysteine + Glycine. R-S-Cysteinylglycine + H2O <=> S-Substituted L-cysteine + Glycine (R04951, EC 3.4.11.1, 3.4.11.2). Catalysed by aminopeptidase N: ANPEP; cytosol aminopeptidase: LAP3.
* S-Substituted L-cysteine + Acetyl-CoA => S-Substituted N-acetyl-L-cysteine. Acetyl-CoA + S-Substituted L-cysteine <=> CoA + S-Substituted N-acetyl-L-cysteine (R04950, EC 2.3.1.80). Catalysed by N-acetyltransferase 8: NAT8 (136133549).
* Glutathione => Glutathione disulfide. Protein dithiol + Glutathione disulfide <=> Protein disulfide + 2 Glutathione (R03915, EC 1.8.4.2). Catalysed by protein-disulfide reductase (glutathione): TXNDC12.
* Glutathione <=> Cys-Gly + 5-Oxoproline (R11861, EC 4.3.2.7). Catalysed by glutathione-specific gamma-glutamylcyclotransferase: CHAC1 (136119280), CHAC2 (136134115).
* Glutathione => Glutathione disulfide. 2 Glutathione + ROOH <=> Glutathione disulfide + H2O + ROH (R12578, EC 1.11.1.27). Catalysed by peroxiredoxin 6: PRDX6 (136122355).
* Spermidine => Spermine. S-Adenosylmethioninamine + Spermidine <=> 5'-Methylthioadenosine + Spermine (R02869, EC 2.5.1.22). Catalysed by spermine synthase: SMS (136142500), 136142949.
* Tryparedoxin => Tryparedoxin disulfide. 2'-Deoxyribonucleoside diphosphate + Tryparedoxin disulfide + H2O <=> Ribonucleoside diphosphate + Tryparedoxin (R08363, EC 1.17.4.1). Catalysed by ribonucleoside-diphosphate reductase subunit M1: RRM1 (136127645); ribonucleoside-diphosphate reductase subunit M2: 136125897, RRM2 (136133752), RRM2B (136136978).
* Trypanothione => Trypanothione disulfide. 2'-Deoxyribonucleoside diphosphate + Trypanothione disulfide + H2O <=> Ribonucleoside diphosphate + Trypanothione (R08364, EC 1.17.4.1). Catalysed by ribonucleoside-diphosphate reductase subunit M1: RRM1; ribonucleoside-diphosphate reductase subunit M2: 136125897, RRM2, RRM2B.
* NADP+ => NADPH. Isocitrate + NADP+ <=> 2-Oxoglutarate + CO2 + NADPH + H+ (R00267, EC 1.1.1.42). Catalysed by isocitrate dehydrogenase: IDH2 (136119439), IDH1 (136126035).
* NADP+ => NADPH. 6-Phospho-D-gluconate + NADP+ <=> D-Ribulose 5-phosphate + CO2 + NADPH + H+ (R01528, EC 1.1.1.44). Catalysed by 6-phosphogluconate dehydrogenase: PGD (136131331).
* NADP+ => NADPH. beta-D-Glucose 6-phosphate + NADP+ <=> D-Glucono-1,5-lactone 6-phosphate + NADPH + H+ (R02736, EC 1.1.1.363, 1.1.1.49). Catalysed by glucose-6-phosphate 1-dehydrogenase: G6PD (136141982).
* L-Ornithine => Putrescine. L-Ornithine <=> Putrescine + CO2 (R00670, EC 4.1.1.17). Catalysed by ornithine decarboxylase: 136118883, ODC1 (136134221).
* Putrescine => Spermidine. S-Adenosylmethioninamine + Putrescine <=> 5'-Methylthioadenosine + Spermidine (R01920, EC 2.5.1.16). Catalysed by spermidine synthase: SRM (136133662).
* Cadaverine => Aminopropylcadaverine. S-Adenosylmethioninamine + Cadaverine <=> 5'-Methylthioadenosine + Aminopropylcadaverine (R08359, EC 2.5.1.16). Catalysed by spermidine synthase: SRM.

Modules complete in this genome:
* Glutathione biosynthesis, glutamate => glutathione (M00118)
